Pathway: Glycosaminoglycan biosynthesis - chondroitin sulfate / dermatan sulfate - Mugil cephalus (flathead mullet)
KEGG pathway mcep00532
Organism: Mugil cephalus (flathead mullet) (Eukaryotes > Animals > Fishes > other Teleostei)
Derived from the reference map by orthology, which does not show that the pathway is active here.
Class: Metabolism > Glycan biosynthesis and metabolism

[Glycosaminoglycan biosynthesis, linkage tetrasaccharide (module M00057, complete in this genome)]
Step 1: [Protein]-L-serine => (Xyl)1 (Ser)1. UDP-D-xylose + [Protein]-L-serine <=> UDP + G00154 (R05925, EC 2.4.2.26). Catalysed by protein xylosyltransferase: xylt2 (124998302), 124998475, xylt1 (125004355).
Step 2: (Xyl)1 (Ser)1 => (Gal)1 (Xyl)1 (Ser)1. UDP-D-galactose + G00154 <=> UDP + G00155 (R05926, EC 2.4.1.133). Catalysed by xylosylprotein 4-beta-galactosyltransferase: b4galt7 (125008683).
Step 3: (Gal)1 (Xyl)1 (Ser)1 => (Gal)2 (Xyl)1 (Ser)1. UDP-D-galactose + G00155 <=> UDP + G00156 (R05927, EC 2.4.1.134). Catalysed by galactosylxylosylprotein 3-beta-galactosyltransferase: b3galt6 (125007439).
Step 4: (Gal)2 (Xyl)1 (Ser)1 => (Gal)2 (GlcA)1 (Xyl)1 (Ser)1. UDP-D-glucuronate + G00156 <=> UDP + G00157 (R05928, EC 2.4.1.135). Catalysed by galactosylgalactosylxylosylprotein 3-beta-glucuronosyltransferase 3: b3gat3 (125024038).

[Glycosaminoglycan biosynthesis, chondroitin sulfate backbone (module M00058, complete in this genome)]
Step 1: (Gal)2 (GlcA)1 (Xyl)1 (Ser)1 => (Gal)2 (GalNAc)1 (GlcA)1 (Xyl)1 (Ser)1. Reaction R05929. No gene is listed for this step.
Step 2: (Gal)2 (GalNAc)1 (GlcA)1 (Xyl)1 (Ser)1 => (Gal)2 (GalNAc)1 (GlcA)2 (Xyl)1 (Ser)1. UDP-D-glucuronate + G00158 <=> UDP + G00159 (R05931, EC 2.4.1.226). Catalysed by chondroitin polymerizing factor: chpfa (125017998); chondroitin polymerizing factor 2: chpf2 (124995571); chondroitin sulfate synthase: chsy3 (124996534), chsy1 (125005760).
Step 3: (Gal)2 (GalNAc)1 (GlcA)2 (Xyl)1 (Ser)1 => (Gal)2 (GalNAc)2 (GlcA)2 (Xyl)1 (Ser)1. UDP-N-acetyl-D-galactosamine + G00159 <=> UDP + G00160 (R05932, EC 2.4.1.175). Catalysed by chondroitin polymerizing factor: chpfa; chondroitin sulfate synthase: chsy3, chsy1.

[Further reactions]
- Chondroitin <=> Dermatan (R04104, EC 5.1.3.19). Catalysed by chondroitin-glucuronate 5-epimerase: 124995903, dse (124999315).

[Other genes on the map]
- 125019016: carbohydrate sulfotransferase 11-like isoform X1 [K01017; EC 2.8.2.5]
- chst3a (125018342): chondroitin 6-sulfotransferase 3 [K01020; EC 2.8.2.17]
- 125021960: chondroitin 6-sulfotransferase 3 [K01020; EC 2.8.2.17]
- usta (124999083): dermatan/chondrotin sulfate uronyl 2-O-sulfotransferase UST [K03193; EC 2.8.2.-]
- chst12a (125004161): chondroitin 4-sulfotransferase 12 [K04742; EC 2.8.2.5]
- 125013319: chondroitin 4-sulfotransferase 12 [K04742; EC 2.8.2.5]
- chst7 (125009182): chondroitin 6-sulfotransferase 7 [K04743; EC 2.8.2.17]
- chst14 (125009109): dermatan 4-sulfotransferase 1 [K08105; EC 2.8.2.35]
- 125019352: carbohydrate sulfotransferase 15-like [K08106; EC 2.8.2.33]
- 125022611: carbohydrate sulfotransferase 15-like [K08106; EC 2.8.2.33]

[Modules complete in this genome]
- Glycosaminoglycan biosynthesis, linkage tetrasaccharide (M00057)
- Glycosaminoglycan biosynthesis, chondroitin sulfate backbone (M00058)
